Organism: Actinidia chinensis
Source: MapMan bin assignment (PLAZA 5.0)

Genes assigned to this bin (2):
- Actinidia17502
- Actinidia39767

MapMan bin: Cellular respiration > oxidative phosphorylation > cytochrome c reductase complex > peptidase component MPP heterodimer > subunit alpha
Identifier: 2.4.3.3.1
Parent bin: Cellular respiration > oxidative phosphorylation > cytochrome c reductase complex > peptidase component MPP heterodimer
